Organism: Mus musculus (translated from human by orthology)
Evidence: text mining, prediction, high-throughput screens or automatic expansion of pathway diagrams; not curated as such by hand

Text-mined or predicted regulation:
Egf (Pro-epidermal growth factor) acts on [this gene product] [BEL-Large-Corpus; PMID 17081983]
Ar (Androgen receptor) regulates transcription of [this gene product] [HTRIdb, ReMap, DoRothEA confidence D; PMID 20610535]
Transcription factors without a cited paper, each regulates transcription of [this gene product]: Adnp, Ahr, Arid3a, Arnt, Ascl1, Atf1, Atf3, Cebpb, Cebpg, Creb1, E2f5, Erg, Esrra, Etv4, Foxo1, Gabpa, Gata1, Gata2, Glyr1, Grhl2, Hif1a, Hinfp, Hnf4g, Irf9, Jun, Klf1, Mafb, Maff, Mafk, Mbd1, Mybl2, Ncoa3, Nfe2, Nfe2l1, Nr2f6, Nr3c1, Nr4a1, Onecut1, Pgr, Pknox1, Pou5f1, Runx2, Sox10, Sox13, Stat5a, Tead2, Tfap4, Tp53, Usf1, Usf2, Zfp384, Zkscan1, Znf143, Znf750 [ReMap, DoRothEA confidence D]; Cebpa, Ctcf, Fos, Foxa1, Hnf4a, Sox2, Spi1, Stat1, Tal1, Tfap2c [PAZAR, ReMap, DoRothEA confidence B]; E2f1, E2f4, Egr1, Ets1, Gata3, Mitf [PAZAR, DoRothEA confidence D]; Esr1 [ARACNe-GTEx, PAZAR, DoRothEA confidence D]; Runx1 [HOCOMOCO, JASPAR, ReMap, DoRothEA confidence C]
Phosphorylation at Ser1243 by Egf [BEL-Large-Corpus; PMID 17081983]

Target: Cdk5rap2
Identifier: Q8K389
Protein name: CDK5 regulatory subunit-associated protein 2